Fatty Acid Metabolism in Mesotoga prima MesG1 Ag 4 2
Subsystem of EMBL GEMs Mesotoga prima MesG1 Ag 4 2, a genome-scale metabolic model of Mesotoga prima MesG1 Ag 4 2. It holds 6 reactions.
The model file names no subsystems; reactions are grouped by the subsystem or pathway that their identifiers have in BiGG, VMH, KEGG or MetaCyc, so a group may be only a fragment of its pathway.

1. FAO10
   ATP + 9 CoA + 7 FAD + 8 H2O + 8 NAD+ + Octadecenoate (n-C18:1) → 9 Acetyl-CoA + AMP + 7 FADH2 + 8 H+ + 8 NADH + Diphosphate  (cytosol)

2. Fatty acid synthase  n C80   lumped reaction, EC 2.3.1.85
   Acetyl-CoA + 8 H+ + 3 Malonyl-CoA + 6 NADPH → 3 CO2 + 4 CoA + 2 H2O + 6 NADP+ + Octanoate (n-C8:0)  (cytosol)

3. PLIPA1E160, EC 3.1.1.32
   H2O + Phosphatidylethanolamine (dihexadecanoyl, n-C16:0) → 2-Acyl-sn-glycero-3-phosphoethanolamine (n-C16:0) + H+ + Hexadecanoate (n-C16:0)  (cytosol)

4. PLIPA1E180, EC 3.1.1.32
   H2O + Phosphatidylethanolamine (dioctadecanoyl, n-C18:0) → 2-Acyl-sn-glycero-3-phosphoethanolamine (n-C18:0) + H+ + Octadecanoate (n-C18:0)  (cytosol)

5. Fatty acid oxidation (octadecanoate)
   ATP + 9 CoA + 8 FAD + 8 H2O + 8 NAD+ + Octadecanoate (n-C18:0) → 9 Acetyl-CoA + AMP + 8 FADH2 + 8 H+ + 8 NADH + Diphosphate  (cytosol)

6. FAS200
   3 H+ + Malonyl-CoA + 2 NADPH + Octadecanoate (n-C18:0) → CO2 + CoA + H2O + 2 NADP+ + Arachidic acid  (cytosol)